Type IVB secretion/DNA transfer system in Cryomorphaceae bacterium ECT2AJA-044

Genome GCA_017798125.1 (Bacteroidota); 1 of 7 orthologous groups present.

- DotG, Type IVB secretion/DNA transfer system protein DotG/IcmE, contains pentapeptide repeats (COG1357): HZ996_08175 (QTN39112.1, 191 aa)
Not found in this genome: DotC (COG6034), DotD (COG6035), DotE (COG6036), DotF (COG6037), DotH (COG6038), DotN (COG6039)
